# D-Amino acid metabolism - Rickettsia peacockii
KEGG pathway rpk00470
Organism: Rickettsia peacockii (Prokaryotes > Bacteria > Alphaproteobacteria > Rickettsia)
Derived from the reference map by orthology, which does not show that the pathway is active here.
Class: Metabolism > Metabolism of other amino acids

Reactions:
  L-Alanine <=> D-Alanine (R00401, EC 5.1.1.1). Catalysed by alanine racemase: alr (RPR_02750).
  D-Alanine => D-Alanyl-D-alanine. ATP + 2 D-Alanine <=> ADP + Orthophosphate + D-Alanyl-D-alanine (R01150, EC 6.3.2.4). Catalysed by D-alanine-D-alanine ligase: ddl (RPR_02150).
  D-Glutamate => UDP-N-acetylmuramoyl-L-alanyl-D-glutamate. ATP + UDP-N-acetylmuramoyl-L-alanine + D-Glutamate <=> ADP + Orthophosphate + UDP-N-acetylmuramoyl-L-alanyl-D-glutamate (R02783, EC 6.3.2.9). Catalysed by UDP-N-acetylmuramoylalanine--D-glutamate ligase: murD (RPR_05725).
  LL-2,6-Diaminoheptanedioate <=> meso-2,6-Diaminoheptanedioate (R02735, EC 5.1.1.7). Catalysed by diaminopimelate epimerase: dapF (RPR_05640).
